Organism: Desulfovibrio piger ATCC 29098
Category: Metabolic
Propagated by homology from PW002072

Summary:
Adenosine is first incorporated into the cytosol through either a nupG or a nupC transporter. Once in the cytosol, adenosine is degraded into adenine by reacting with a water and a adenosine nucleosidase, releasing a D-ribofuranose and a adenine. The adenine then reacts with a PRPP through a adenine phosphoribosyltransferase resulting in the release of a pyrophosphate and an AMP . The AMP in turn reacts with a water molecule through a AMP nucleosidase resulting in the release of a D-ribofuranose 5-phosphate and a adenine.

Proteins:
ABC transporter permease; riboflavin synthase; Adenine phosphoribosyltransferase

Genes in the diagram:
DESPIG_00263, DESPIG_01509, ribE, apt, prfA

Compounds and other labels in the diagram:
Adenine; Adenosine; Adenosine monophosphate; D-Ribose 5-phosphate; Hydrogen Ion; Magnesium; Peptide; Phosphoribosyl pyrophosphate; Protein; Pyrophosphate; Water; β-D-ribofuranose

Reactions among these elements:
1. Adenosine monophosphate + Pyrophosphate <=> Adenine + Phosphoribosyl pyrophosphate; enzyme: Adenine phosphoribosyltransferase, adenine phosphoribosyltransferase
2. Adenosine + Water => β-D-ribofuranose + Adenine; enzyme: riboflavin synthase

Pathway: Adenine and Adenosine Salvage III (PW548941)